Organism: Helianthus annuus
Source: MapMan bin assignment (PLAZA 5.0)

Genes assigned to this bin (2):
- HanXRQChr04g0128021
- HanXRQChr16g0505961

MapMan bin: Protein biosynthesis > organelle machinery > mitochondrial ribosome > large ribosomal subunit proteome > component mtRPL9
Identifier: 17.7.1.1.9
Parent bin: Protein biosynthesis > organelle machinery > mitochondrial ribosome > large ribosomal subunit proteome
